N(7)-methylguanine-tRNA biosynthesis in Celeribacter neptunius

Class: tRNA modification. Proteins placed by automatic annotation (unreviewed entries).

Member: tRNA (guanine(46)-N(7))-methyltransferase (EC 2.1.1.33). Genes: trmB (SAMN04487991_3349, A0A1I3VGI4)
  guanosine(46) in tRNA + S-adenosyl-L-methionine = N(7)-methylguanosine(46) in tRNA + S-adenosyl-L-homocysteine [RHEA:42708]
